L-lysine degradation via saccharopine pathway in Burkholderia cenocepacia J2315

Class: Amino-acid degradation. Proteins placed by automatic annotation (unreviewed entries).

Sub-pathway: glutaryl-CoA from L-lysine
Step 6 of 6: dihydrolipoyllysine-residue succinyltransferase (EC 2.3.1.61). Genes: sucB (BCAL1516, B4E7M0)
  N(6)-[(R)-dihydrolipoyl]-L-lysyl-[protein] + succinyl-CoA = N(6)-[(R)-S(8)-succinyldihydrolipoyl]-L-lysyl-[protein] + CoA [RHEA:15213]
